L-tryptophan biosynthesis in Kitasatospora atroaurantiaca

Class: Amino-acid biosynthesis. Proteins placed by automatic annotation (unreviewed entries).

Sub-pathway: L-tryptophan from chorismate
Step 1 of 5: anthranilate synthase (EC 4.1.3.27). Genes: trpE (FB465_1519, A0A561ELN8)
  chorismate + L-glutamine = anthranilate + pyruvate + L-glutamate + H(+) [RHEA:21732]
Step 2 of 5: anthranilate phosphoribosyltransferase (EC 2.4.2.18). Genes: trpD (FB465_1645, A0A561EM63)
  N-(5-phospho-beta-D-ribosyl)anthranilate + diphosphate = 5-phospho-alpha-D-ribose 1-diphosphate + anthranilate [RHEA:11768]
Step 3 of 5: phosphoribosylanthranilate isomerase (EC 5.3.1.24); 1-(5-phosphoribosyl)-5-[(5-phosphoribosylamino)methylideneamino]imidazole-4-carboxamide isomerase (EC 5.3.1.16). Genes: priA (FB465_1528, A0A561ELP7)
  N-(5-phospho-beta-D-ribosyl)anthranilate = 1-(2-carboxyphenylamino)-1-deoxy-D-ribulose 5-phosphate [RHEA:21540]
  1-(5-phospho-beta-D-ribosyl)-5-[(5-phospho-beta-D-ribosylamino)methylideneamino]imidazole-4-carboxamide = 5-[(5-phospho-1-deoxy-D-ribulos-1-ylimino)methylamino]-1-(5-phospho-beta-D-ribosyl)imidazole-4-carboxamide [RHEA:15469]
Step 4 of 5: indole-3-glycerol-phosphate synthase (EC 4.1.1.48). Genes: trpC (FB465_1515, A0A561ELU5)
  1-(2-carboxyphenylamino)-1-deoxy-D-ribulose 5-phosphate + H(+) = (1S,2R)-1-C-(indol-3-yl)glycerol 3-phosphate + CO2 + H2O [RHEA:23476]
Step 5 of 5: tryptophan synthase (EC 4.2.1.20). Genes: trpB (FB465_1514, A0A561ELN6), trpA (FB465_1513, A0A561ELQ0)
  (1S,2R)-1-C-(indol-3-yl)glycerol 3-phosphate + L-serine = D-glyceraldehyde 3-phosphate + L-tryptophan + H2O [RHEA:10532]
